CTP biosynthesis via de novo pathway in Aspergillus awamori

Class: Pyrimidine metabolism. Proteins placed by automatic annotation (unreviewed entries).

Sub-pathway: CTP from UDP
Step 2 of 2: CTP synthase (glutamine hydrolyzing) (EC 6.3.4.2). Genes: AAWM_08581 (A0A401L2H2)
  UTP + L-glutamine + ATP + H2O = CTP + L-glutamate + ADP + phosphate + 2 H(+) [RHEA:26426]
